AMP biosynthesis via de novo pathway in Bilifractor porci

Class: Purine metabolism. Proteins placed by automatic annotation (unreviewed entries).

Sub-pathway: AMP from IMP
Step 1 of 2: adenylosuccinate synthase (EC 6.3.4.4). Genes: purA (FYJ60_07515, A0A7X2P8R7)
  IMP + L-aspartate + GTP = N(6)-(1,2-dicarboxyethyl)-AMP + GDP + phosphate + 2 H(+) [RHEA:15753]
Step 2 of 2: adenylosuccinate lyase (EC 4.3.2.2). Genes: FYJ60_07520 (A0A7X2P9B0)
  N(6)-(1,2-dicarboxyethyl)-AMP = fumarate + AMP [RHEA:16853]
  (2S)-2-[5-amino-1-(5-phospho-beta-D-ribosyl)imidazole-4-carboxamido]succinate = 5-amino-1-(5-phospho-beta-D-ribosyl)imidazole-4-carboxamide + fumarate [RHEA:23920]
